Cadherin signaling - Galleria mellonella (greater wax moth)
KEGG pathway gmw04519
Organism: Galleria mellonella (greater wax moth) (Eukaryotes > Animals > Insects > Lepidoptera)
Genes are placed on KEGG's reference pathway by orthology. The organism may not use every step.
Only part of this genome's gene assignments is listed here.

Interactions and regulation (reference wiring, genes placed by orthology):
* Key: -> activation, -| inhibition, => induced expression, =| repressed expression, --- binding, -+- dissociation, ..> indirect effect, -/- lost interaction, ... state change.
* the complex of Abi + HSPC300 + Hem + Sra-1 -> Arpc5 group (Arpc5, Arpc4, Arpc3A, Arpc1, Arp3, Arp2, Arpc2)
* Arpc5 group -> A2 group (A2, A1, 113513078 [ACTB_G1], 128202617 [ACTB_G1])
* wg group (wg, Wnt6, Wnt2, Wnt10, Wnt4, 113513536 [WNT4], 113513688 [WNT5], 113522890 [WNT11]) -> the complex of arr + fz2 group (fz2, fz, 113516117 [FZD9_10], 128200752 [FZD4])
* the complex of arr + fz2 group -> dsh
* dsh -| the complex of sgg + Axn + 113522313 [APC]
* p120ctn -> Vav
* p120ctn -| Rho1
* Vav -> Cdc42; Mtl group (Mtl, RhoL, 113511733 [RAC1], 113514198 [RAC1])
* Rho1 -> rock1
* rock1 -> IKKbeta (indirect effect)
* IKKbeta -> cact (phosphorylation)
* cact -+- Rel
* arm -> arm (indirect effect)
* arm -+- alpha-Cat
* arm -> the complex of pan + nej
* alpha-Cat -| IKKbeta
* sgg -| arm (phosphorylation)
* Axn -> the complex of sgg + 113522313 [APC] + CKIalpha
* p120ctn -> RhoGAPp190
* RhoGAPp190 -| Rho1
* arm --- alpha-Cat
* alpha-Cat --- jub; A2 group; cno/Vinc/Actn
* alpha-Cat -> the complex of kibra + Mer
* jub -> the complex of scalloped + yki (indirect effect)
* jub -| the complex of wts + mats
* the complex of wts + mats -| the complex of scalloped + yki (phosphorylation)
* cno/Vinc/Actn --- A2 group
* kibra -> the complex of wts + mats
* Mer -> the complex of sav + hpo
* the complex of sav + hpo -> wts (phosphorylation)
* Tao -> lic (phosphorylation)
* lic -> P38mapk (phosphorylation)
* P38mapk -> Tao
* Egfr -> Ras64B/Ras85D/113520735 [MRAS] (indirect effect)
* Dsor1 -> rl (phosphorylation)
* the complex of Abi + HSPC300 + Hem + Sra-1 -> Arpc5 group
* A2 group -> rdl1 group (rdl1, RDL2, Lcch3, 113509082 [GABRA]) (indirect effect)
* Sur-8 -> Ras64B/Ras85D/113520735 [MRAS]
* Cad99C --- the complex of 113515979 [TMIE] + 128200004 [TMC] + Cib2
* Sans/113523624 [USH1C] --- Myo31DF/Myo61F/113514023 [MYO1]
* wg group -> the complex of arr + fz2 group
* the complex of arr + fz2 group -> arm (indirect effect)
* arm -> the complex of pan + nej
* ds --- ft
* ft --- 113515362 [AMOTL]; the complex of Patj + sdt; Gug
* stan --- the complex of stan + Vang
* kug --- Gug; Abi group (Abi, Hem, Sra-1, HSPC300); ena
* Vang -> esn
* 113513688 [WNT5]/113522890 [WNT11] -> the complex of stan + fz2 group
* the complex of stan + fz2 group -> the complex of dsh + dgo
* the complex of dsh + dgo -> DAAM
* the complex of dsh + dgo -> Mtl group (indirect effect)
* DAAM -+- Rho1
* Rho1 -> bsk (indirect effect)
* Mtl group -> bsk (indirect effect)

Genes:
* 113513536: wingless-type MMTV integration site family, member 4 [K00408]
* 113513688: wingless-type MMTV integration site family, member 5 [K00444]
* Wnt6 (113516926): wingless-type MMTV integration site family, member 6 [K00445]
* Wnt2 (113509355): wingless-type MMTV integration site family, member 7 [K00572]
* Wnt4 (113517069): wingless-type MMTV integration site family, member 9 [K01064]
* Wnt10 (113517049): wingless-type MMTV integration site family, member 10 [K01357]
* 113522890: wingless-type MMTV integration site family, member 11 [K01384]
* 113522313: adenomatosis polyposis coli protein [K02085]
* arm (113517204): catenin beta 1 [K02105]
* Axn (113510398): axin 1 [K02157]
* dsh (113514852): segment polarity protein dishevelled [K02353]
* 128200752: frizzled 4 [K02354]
* fz2 (116413446): frizzled 5/8 [K02375]
* fz (113516640): frizzled 1/7 [K02432]
* Rel (113515637): nuclear factor NF-kappa-B p105 subunit [K02580]
* 113516117: frizzled 9/10 [K02842]
* arr (113515335): low density lipoprotein receptor-related protein 5/6 [K03068]
* sgg (113512845): glycogen synthase kinase 3 beta [K03083; EC 2.7.11.26]
* wg (113517112): wingless-type MMTV integration site family, member 1 [K03209]
* Egfr (113521232): epidermal growth factor receptor isoform X1 [K04361; EC 2.7.10.1]
* Cad96Ca (113515402): fibroblast growth factor receptor 1 [K04362; EC 2.7.10.1]
* Dsor1 (113510599): mitogen-activated protein kinase kinase 1 [K04368; EC 2.7.12.2]
* rl (113517601): mitogen-activated protein kinase ERK-A [K04371; EC 2.7.11.24]
* 113511733: ras-related C3 botulinum toxin substrate 1 [K04392]
* 113514198: ras-related C3 botulinum toxin substrate 1-like [K04392]
* Mtl (113518753): ras-related C3 botulinum toxin substrate 1 [K04392]
* RhoL (113522456): ras-like GTP-binding protein RhoL [K04392]
* Cdc42 (113516665): cdc42 homolog [K04393]
* hpo (113518233): serine/threonine kinase 3 [K04412]
* Tao (113515005): thousand and one amino acid protein kinase [K04429; EC 2.7.11.1]
* lic (113510839): mitogen-activated protein kinase kinase 3 [K04432; EC 2.7.12.2]
* bsk (113516252): mitogen-activated protein kinase 8/9/10 (c-Jun N-terminal kinase) [K04440; EC 2.7.11.24]
* P38mapk (113518077): p38 MAP kinase [K04441; EC 2.7.11.24]
* pan (113519401): transcription factor 7-like 2 [K04491]
* nej (113523464): E1A/CREB-binding protein [K04498; EC 2.3.1.48]
* Psn (113519618): presenilin 1 [K04505; EC 3.4.23.-]
* Vang (113509635): vang-like [K04510]
* esn (116413058): prickle [K04511]
* DAAM (113512967): disheveled-associated activator of morphogenesis 1 isoform X1 [K04512]
* Rho1 (113521941): ras-like GTP-binding protein Rho1 isoform X1 [K04513]
* rock1 (113517043): Rho-associated protein kinase 1 [K04514; EC 2.7.11.39]
* stan (113511902): cadherin EGF LAG seven-pass G-type receptor 1 [K04600]
* cact (113520181): NF-kappa-B inhibitor alpha [K04734]
* 113509082: gamma-aminobutyric acid receptor subunit alpha-2 isoform X1 [K05175]
* rdl1 (113520793): gamma-aminobutyric acid receptor subunit beta isoform X5 [K05181]
* RDL2 (113521104): gamma-aminobutyric acid receptor subunit beta-like isoform X1 [K05181]
* Lcch3 (113523488): gamma-aminobutyric acid receptor subunit beta-like isoform X1 [K05181]
* Gug (113520685): arginine-glutamic acid dipeptide repeats protein [K05628]
* alpha-Cat (113521966): catenin alpha [K05691]
* 113513078: actin, cytoplasmic A3a [K05692]
* A2 (113514847): actin, muscle-type A2 [K05692]
* A1 (113519289): actin, clone 403 [K05692]
* 128202617: actin, clone 403 [K05692]
* Actn (113512964): alpha-actinin, sarcomeric [K05699]
* Vinc (113521058): vinculin [K05700]
* cno (113511792): afadin [K05702]
* Fak (113511153): focal adhesion kinase 1 [K05725; EC 2.7.10.2]
* Vav (113522887): guanine nucleotide exchange factor VAV [K05730]
* RhoGAPp190 (113519396): glucocorticoid receptor DNA-binding factor 1 [K05732]
* ena (113522184): enabled [K05746]
* Sra-1 (113520883): cytoplasmic FMR1 interacting protein [K05749]
* Hem (113515675): NCK-associated protein 1 [K05750]
* Abi (113515550): abl interactor 2 [K05751]
* HSPC300 (113515790): chromosome 3 open reading frame 10 [K05752]
* Arpc5 (113516979): actin related protein 2/3 complex, subunit 5 [K05754]
* Arpc4 (113514965): actin related protein 2/3 complex, subunit 4 [K05755]
* Arpc3A (113515049): actin related protein 2/3 complex, subunit 3 [K05756]
* Arpc1 (113521827): actin related protein 2/3 complex, subunit 1A/1B [K05757]
* Arpc2 (113515978): actin related protein 2/3 complex, subunit 2 [K05758]
* sdt (113512873): MAGUK p55 subfamily member 5 [K06091]
* Patj (113518268): patj homolog [K06095]
* 113515362: angiomotin like [K06104]
* pen-2 (113514423): presenilin enhancer 2 [K06170]
* Nct (113522991): nicastrin [K06171]
* aph-1 (113512332): gamma-secretase subunit APH-1 [K06172]
* 113515132: serine/threonine-protein phosphatase PP1 catalytic subunit [K06269; EC 3.1.3.16]
* 14-3-3epsilon (113515855): 14-3-3 protein epsilon [K06630]
* mats (113518791): MOB kinase activator 1 [K06685]
* IKKbeta (113512859): inhibitor of nuclear factor kappa-B kinase subunit beta [K07209; EC 2.7.11.10]
* Ras85D (113510731): GTPase KRas [K07827]
* Ras64B (113522213): ras-like protein 2 [K07830]
* 113520735: Ras-related protein M-Ras [K07831]
* wts (113518919): serine/threonine-protein kinase LATS1/2 [K08791; EC 2.7.11.1]
* CKIalpha (113514297): casein kinase 1, alpha [K08957; EC 2.7.11.1]
* scalloped (113509147): transcriptional enhancer factor [K09448]
* 113514023: unconventional myosin-Ia-like isoform X1 [K10356]
* Myo31DF (113519922): unconventional myosin ID [K10356]
* Myo61F (113520707): unconventional myosin IC isoform X1 [K10356]
* 14-3-3zeta (113518423): 14-3-3 protein zeta isoform X1 [K16197]
* Cad99C (113518806): protocadherin-15 [K16500]
* kug (113510197): LOW QUALITY PROTEIN: fat-like cadherin-related tumor suppressor homolog [K16506]
* ds (113512569): protocadherin-16/23 [K16507]
* ft (113512625): protocadherin Fat 4 [K16669]
* jub (113516657): LIM domain-containing protein [K16682]
* Mer (113514962): merlin [K16684]
* kibra (113512182): protein KIBRA [K16685]
* sav (113519715): scaffold protein salvador [K16686]
* yki (113518510): transcriptional coactivator YAP1 [K16687]
* Arp2 (113523212): actin-related protein 2 isoform X1 [K17260]
* Arp3 (113521886): actin-related protein 3 [K18584]
* Sur-8 (113518794): leucine-rich repeat protein soc-2 homolog [K19613]
* dgo (113513432): ankyrin repeat domain-containing protein 6 [K21435]
* 113523624: harmonin [K21877]
* Sans (113522074): Usher syndrome type-1G protein [K21878]
* 128200004: transmembrane channel-like protein 7 [K21988]
* p120ctn (113519391): catenin delta-2 [K23491]
* Cib2 (113518474): calcium and integrin-binding protein 2 [K23837]
* 113515979: transmembrane inner ear expressed protein [K23907]
